# AA2G00088 targets

Organism: Aethionema arabicum
Source: PlantRegMap
Method: promoter scan with the factor's binding motif, no further support

Genes with the motif in their promoter (348):
AA102G00142, AA102G00226, AA102G00275, AA105G00017, AA10G00022, AA10G00034, AA10G00131, AA10G00217, AA10G00329, AA111G00003, AA112G00005, AA1186G00001, AA118G00046, AA11G00022, AA123G00007, AA123G00072, AA123G00092, AA123G00107, AA123G00112, AA125G00003, AA125G00004, AA12G00005, AA134G00022, AA13G00029, AA13G00043,
AA13G00060, AA141G00010, AA14G00012, AA1538G00001, AA15G00037, AA15G00165, AA15G00239, AA169G00011, AA169G00013, AA16G00091, AA16G00137, AA17G00037, AA17G00040, AA17G00041, AA17G00057, AA17G00075, AA18G00065, AA18G00093, AA18G00115, AA18G00239, AA1975G00001, AA19G00008, AA19G00009, AA19G00010, AA19G00024,
AA19G00025, AA19G00029, AA19G00058, AA19G00059, AA19G00060, AA19G00088, AA19G00089, AA19G00109, AA19G00204, AA19G00214, AA19G00243, AA19G00363, AA19G00434, AA1G00052, AA208G00002, AA2131G00001, AA215G00010, AA219G00008, AA21G00008, AA21G00022, AA21G00059, AA21G00099, AA21G00263, AA21G00317, AA21G00328,
AA21G00460, AA221G00006, AA221G00007, AA22G00058, AA235G00002, AA23G00088, AA247G00004, AA25G00041, AA25G00045, AA25G00067, AA25G00068, AA25G00104, AA25G00106, AA25G00123, AA25G00138, AA25G00143, AA26G00067, AA26G00173, AA26G00314, AA26G00434, AA26G00486, AA26G00487, AA26G00533, AA26G00564, AA26G00566,
AA26G00673, AA27G00013, AA27G00181, AA281G00001, AA283G00007, AA2936G00001, AA29G00066, AA29G00127, AA29G00190, AA29G00219, AA29G00320, AA2G00094, AA2G00190, AA302G00002, AA30G00029, AA30G00059, AA30G00081, AA30G00101, AA30G00168, AA30G00242, AA311G00007, AA31G00118, AA31G00251, AA31G00265, AA31G00308,
AA31G00309, AA31G00386, AA31G00527, AA31G00561, AA31G00754, AA31G00770, AA32G00033, AA32G00211, AA32G00298, AA32G00337, AA32G00415, AA32G00422, AA32G00481, AA32G00500, AA32G00506, AA32G00677, AA32G00721, AA32G00873, AA32G00887, AA32G00905, AA32G00916, AA32G00946, AA32G00964, AA32G01063, AA33G00004,
AA33G00015, AA33G00016, AA33G00120, AA33G00153, AA33G00174, AA33G00202, AA33G00296, AA362G00004, AA37G00026, AA37G00038, AA39G00182, AA39G00230, AA39G00231, AA39G00232, AA39G00238, AA39G00320, AA39G00338, AA39G00444, AA39G00445, AA39G00594, AA39G00616, AA39G00661, AA39G00692, AA3G00142, AA3G00176,
AA3G00184, AA40G00001, AA40G00027, AA40G00050, AA40G00110, AA40G00138, AA40G00227, AA40G00273, AA40G00274, AA40G00275, AA40G00276, AA40G00339, AA40G00350, AA40G00366, AA40G00420, AA40G00428, AA40G00510, AA40G00538, AA41G00057, AA43G00030, AA44G00148, AA44G00186, AA44G00187, AA44G00212, AA44G00231,
AA44G00259, AA44G00351, AA44G00352, AA45G00035, AA46G00036, AA46G00040, AA46G00078, AA46G00086, AA46G00091, AA46G00108, AA46G00111, AA46G00154, AA46G00156, AA46G00160, AA46G00185, AA499G00003, AA4G00024, AA4G00028, AA4G00125, AA4G00132, AA4G00222, AA4G00231, AA4G00244, AA4G00250, AA50G00041,
AA52G00064, AA53G00056, AA53G00058, AA53G00237, AA53G00252, AA53G00267, AA53G00411, AA53G00425, AA53G00448, AA53G00452, AA53G00457, AA53G00517, AA53G00563, AA53G00575, AA53G00595, AA53G00603, AA53G00689, AA53G00699, AA53G00761, AA53G00800, AA53G00816, AA53G00835, AA53G00842, AA53G00886, AA53G00890,
AA53G00902, AA53G01068, AA53G01069, AA53G01130, AA53G01131, AA53G01246, AA53G01372, AA53G01378, AA53G01379, AA53G01403, AA54G00125, AA54G00144, AA54G00196, AA54G00346, AA55G00048, AA56G00068, AA571G00001, AA57G00138, AA57G00269, AA57G00271, AA57G00300, AA57G00346, AA57G00419, AA583G00001, AA59G00025,
AA5G00147, AA5G00154, AA5G00253, AA60G00010, AA60G00115, AA60G00172, AA60G00199, AA60G00219, AA61G00030, AA61G00059, AA61G00127, AA61G00184, AA61G00197, AA61G00198, AA61G00204, AA61G00215, AA61G00250, AA61G00289, AA61G00310, AA61G00376, AA61G00427, AA61G00563, AA61G00578, AA61G00654, AA621G00002,
AA634G00002, AA63G00012, AA65G00188, AA65G00329, AA66G00016, AA67G00027, AA68G00043, AA6G00010, AA6G00028, AA6G00230, AA6G00236, AA6G00255, AA6G00263, AA70G00029, AA72G00013, AA75G00039, AA75G00041, AA79G00046, AA819G00003, AA81G00043, AA81G00051, AA87G00076, AA87G00122, AA87G00159, AA87G00233,
AA87G00245, AA89G00042, AA89G00053, AA8G00088, AA8G00108, AA8G00189, AA8G00301, AA8G00331, AA90G00002, AA90G00017, AA90G00071, AA93G00077, AA93G00089, AA93G00267, AA955G00002, AA96G00028, AA96G00121, AA98G00002, AA98G00010, AA997G00001, AA9G00039, AA9G00040, AA9G00171
